# Peptidoglycan biosynthesis - Mannheimia sp. USDA-ARS-USMARC-1261
KEGG pathway mvr00550
Organism: Mannheimia sp. USDA-ARS-USMARC-1261 (Prokaryotes > Bacteria > other Gammaproteobacteria > Mannheimia)
Genes are placed on KEGG's reference pathway by orthology. The organism may not use every step.
Class: Metabolism > Glycan biosynthesis and metabolism

[Reactions]
* UDP-N-acetyl-alpha-D-glucosamine => UDP-N-acetyl-3-(1-carboxyvinyl)-D-glucosamine. Phosphoenolpyruvate + UDP-N-acetyl-alpha-D-glucosamine <=> UDP-N-acetyl-3-(1-carboxyvinyl)-D-glucosamine + Orthophosphate (R00660, EC 2.5.1.7). Catalysed by UDP-N-acetylglucosamine 1-carboxyvinyltransferase: X781_5450.
* UDP-N-acetyl-3-(1-carboxyvinyl)-D-glucosamine => UDP-N-acetylmuramate. UDP-N-acetylmuramate + NAD+ <=> UDP-N-acetyl-3-(1-carboxyvinyl)-D-glucosamine + NADH + H+ (R03191, EC 1.3.1.98). Catalysed by UDP-N-acetylmuramate dehydrogenase: X781_21550.
* UDP-N-acetylmuramate => UDP-N-acetylmuramoyl-L-alanine. ATP + UDP-N-acetylmuramate + L-Alanine <=> ADP + Orthophosphate + UDP-N-acetylmuramoyl-L-alanine (R03193, EC 6.3.2.8). Catalysed by UDP-N-acetylmuramate--alanine ligase: X781_4190.
* UDP-N-acetylmuramoyl-L-alanine => UDP-N-acetylmuramoyl-L-alanyl-D-glutamate. ATP + UDP-N-acetylmuramoyl-L-alanine + D-Glutamate <=> ADP + Orthophosphate + UDP-N-acetylmuramoyl-L-alanyl-D-glutamate (R02783, EC 6.3.2.9). Catalysed by UDP-N-acetylmuramoylalanine--D-glutamate ligase: X781_4160.
* UDP-N-acetylmuramoyl-L-alanyl-gamma-D-glutamyl-L-lysine + D-Alanyl-D-alanine => UDPMurNAc(oyl-L-Ala-D-gamma-Glu-L-Lys-D-Ala-D-Ala). ATP + UDP-N-acetylmuramoyl-L-alanyl-gamma-D-glutamyl-L-lysine + D-Alanyl-D-alanine <=> ADP + Orthophosphate + UDPMurNAc(oyl-L-Ala-D-gamma-Glu-L-Lys-D-Ala-D-Ala) (R04573, EC 6.3.2.10). Catalysed by UDP-N-acetylmuramoyl-tripeptide--D-alanyl-D-alanine ligase: X781_4140.
* UDPMurNAc(oyl-L-Ala-D-gamma-Glu-L-Lys-D-Ala-D-Ala) + di-trans,poly-cis-Undecaprenyl phosphate => MurAc(oyl-L-Ala-D-gamma-Glu-L-Lys-D-Ala-D-Ala)-diphospho-undecaprenol. UDPMurNAc(oyl-L-Ala-D-gamma-Glu-L-Lys-D-Ala-D-Ala) + di-trans,poly-cis-Undecaprenyl phosphate <=> UMP + MurAc(oyl-L-Ala-D-gamma-Glu-L-Lys-D-Ala-D-Ala)-diphospho-undecaprenol (R05629, EC 2.7.8.13). Catalysed by phospho-N-acetylmuramoyl-pentapeptide-transferase: X781_4150.
* MurAc(oyl-L-Ala-D-gamma-Glu-L-Lys-D-Ala-D-Ala)-diphospho-undecaprenol => Undecaprenyl-diphospho-N-acetylmuramoyl-(N-acetylglucosamine)-L-alanyl-gamma-D-glutamyl-L-lysyl-D-alanyl-D-alanine. MurAc(oyl-L-Ala-D-gamma-Glu-L-Lys-D-Ala-D-Ala)-diphospho-undecaprenol + UDP-N-acetyl-alpha-D-glucosamine <=> Undecaprenyl-diphospho-N-acetylmuramoyl-(N-acetylglucosamine)-L-alanyl-gamma-D-glutamyl-L-lysyl-D-alanyl-D-alanine + UDP (R05662, EC 2.4.1.227). Catalysed by UDP-N-acetylglucosamine--N-acetylmuramyl-(pentapeptide) pyrophosphoryl-undecaprenol N-acetylglucosamine transferase: X781_4180.
* UDP-N-acetylmuramoyl-L-alanyl-D-glutamate => UDP-N-acetylmuramoyl-L-alanyl-gamma-D-glutamyl-meso-2,6-diaminopimelate. ATP + UDP-N-acetylmuramoyl-L-alanyl-D-glutamate + meso-2,6-Diaminoheptanedioate <=> ADP + Orthophosphate + UDP-N-acetylmuramoyl-L-alanyl-gamma-D-glutamyl-meso-2,6-diaminopimelate (R02788, EC 6.3.2.13). Catalysed by UDP-N-acetylmuramoyl-L-alanyl-D-glutamate--2,6-diaminopimelate ligase: X781_4130.
* UDP-N-acetylmuramoyl-L-alanyl-gamma-D-glutamyl-meso-2,6-diaminopimelate + D-Alanyl-D-alanine => UDP-N-acetylmuramoyl-L-alanyl-D-glutamyl-6-carboxy-L-lysyl-D-alanyl-D-alanine. ATP + UDP-N-acetylmuramoyl-L-alanyl-gamma-D-glutamyl-meso-2,6-diaminopimelate + D-Alanyl-D-alanine <=> ADP + Orthophosphate + UDP-N-acetylmuramoyl-L-alanyl-D-glutamyl-6-carboxy-L-lysyl-D-alanyl-D-alanine (R04617, EC 6.3.2.10). Catalysed by UDP-N-acetylmuramoyl-tripeptide--D-alanyl-D-alanine ligase: X781_4140.
* UDP-N-acetylmuramoyl-L-alanyl-D-glutamyl-6-carboxy-L-lysyl-D-alanyl-D-alanine + di-trans,poly-cis-Undecaprenyl phosphate => Undecaprenyl-diphospho-N-acetylmuramoyl-L-alanyl-D-glutamyl-meso-2,6-diaminopimeloyl-D-alanyl-D-alanine. UDP-N-acetylmuramoyl-L-alanyl-D-glutamyl-6-carboxy-L-lysyl-D-alanyl-D-alanine + di-trans,poly-cis-Undecaprenyl phosphate <=> UMP + Undecaprenyl-diphospho-N-acetylmuramoyl-L-alanyl-D-glutamyl-meso-2,6-diaminopimeloyl-D-alanyl-D-alanine (R05630, EC 2.7.8.13). Catalysed by phospho-N-acetylmuramoyl-pentapeptide-transferase: X781_4150.
* Undecaprenyl-diphospho-N-acetylmuramoyl-L-alanyl-D-glutamyl-meso-2,6-diaminopimeloyl-D-alanyl-D-alanine => Undecaprenyl-diphospho-N-acetylmuramoyl-(N-acetylglucosamine)-L-alanyl-D-glutamyl-meso-2,6-diaminopimeloyl-D-alanyl-D-alanine. Undecaprenyl-diphospho-N-acetylmuramoyl-L-alanyl-D-glutamyl-meso-2,6-diaminopimeloyl-D-alanyl-D-alanine + UDP-N-acetyl-alpha-D-glucosamine <=> Undecaprenyl-diphospho-N-acetylmuramoyl-(N-acetylglucosamine)-L-alanyl-D-glutamyl-meso-2,6-diaminopimeloyl-D-alanyl-D-alanine + UDP (R05032, EC 2.4.1.227). Catalysed by UDP-N-acetylglucosamine--N-acetylmuramyl-(pentapeptide) pyrophosphoryl-undecaprenol N-acetylglucosamine transferase: X781_4180.
* UDP-N-acetyl-3-(1-carboxyvinyl)-D-glucosamine => UDP-N-acetylmuramate. UDP-N-acetylmuramate + NADP+ <=> UDP-N-acetyl-3-(1-carboxyvinyl)-D-glucosamine + NADPH + H+ (R03192, EC 1.3.1.98). Catalysed by UDP-N-acetylmuramate dehydrogenase: X781_21550.
* D-Alanine <=> D-Alanyl-D-alanine. ATP + 2 D-Alanine <=> ADP + Orthophosphate + D-Alanyl-D-alanine (R01150, EC 6.3.2.4). Catalysed by D-alanine-D-alanine ligase: X781_4200.
* trans,trans-Farnesyl diphosphate => di-trans,poly-cis-Undecaprenyl diphosphate. trans,trans-Farnesyl diphosphate + 8 Isopentenyl diphosphate <=> di-trans,poly-cis-Undecaprenyl diphosphate + 8 Diphosphate (R06447, EC 2.5.1.31). Catalysed by undecaprenyl diphosphate synthase: X781_14210.

[Other genes on the map]
* X781_13300: Monofunctional biosynthetic peptidoglycan transglycosylase [K03814; EC 2.4.99.28]
* X781_16840: Penicillin-binding protein 1A [K05366; EC 2.4.99.28, 3.4.16.4]
* X781_2570: Penicillin-binding protein 1B [K05365; EC 2.4.99.28, 3.4.16.4]
* X781_4170: FtsW protein [K03588; EC 2.4.99.28]
* X781_23030: Rod shape-determining protein RodA [K05837; EC 2.4.99.28]
* X781_23040: Penicillin-binding protein 2 [K05515; EC 3.4.16.4]
* X781_4120: Penicillin-binding protein 3 [K03587; EC 3.4.16.4]
* X781_23010: D-alanyl-D-alanine carboxypeptidase dacA [K07258; EC 3.4.16.4]
* X781_8620: D-alanyl-D-alanine carboxypeptidase dacB [K07259; EC 3.4.16.4, 3.4.21.-]
